Organism: Leptobrachium leishanense. Proteins placed by automatic annotation (unreviewed entries).

Member: phosphatidylinositol-4,5-bisphosphate 3-kinase (EC 2.7.1.153). Genes: PIK3CG (A0A8C5R6L5), PIK3CA (A0A8C5WK10)
  a 1,2-diacyl-sn-glycero-3-phospho-(1D-myo-inositol-4,5-bisphosphate) + ATP = a 1,2-diacyl-sn-glycero-3-phospho-(1D-myo-inositol-3,4,5-trisphosphate) + ADP + H(+) [RHEA:21292]
Member: phosphatidylinositol-4,5-bisphosphate 3-kinase (EC 2.7.1.153); non-specific serine/threonine protein kinase (EC 2.7.11.1); phosphatidylinositol 3-kinase (EC 2.7.1.137); phosphatidylinositol-4-phosphate 3-kinase (EC 2.7.1.154). Genes: PIK3CG (A0A8C5R819)
  a 1,2-diacyl-sn-glycero-3-phospho-(1D-myo-inositol-4,5-bisphosphate) + ATP = a 1,2-diacyl-sn-glycero-3-phospho-(1D-myo-inositol-3,4,5-trisphosphate) + ADP + H(+) [RHEA:21292]
  L-seryl-[protein] + ATP = O-phospho-L-seryl-[protein] + ADP + H(+) [RHEA:17989]
  a 1,2-diacyl-sn-glycero-3-phospho-(1D-myo-inositol) + ATP = a 1,2-diacyl-sn-glycero-3-phospho-(1D-myo-inositol-3-phosphate) + ADP + H(+) [RHEA:12709]
  a 1,2-diacyl-sn-glycero-3-phospho-(1D-myo-inositol 4-phosphate) + ATP = a 1,2-diacyl-sn-glycero-3-phospho-(1D-myo-inositol-3,4-bisphosphate) + ADP + H(+) [RHEA:18373]
Member: phosphatidylinositol-4,5-bisphosphate 3-kinase (EC 2.7.1.153); non-specific serine/threonine protein kinase (EC 2.7.11.1); phosphatidylinositol 3-kinase (EC 2.7.1.137). Genes: PIK3CA (A0A8C5QU16)
  a 1,2-diacyl-sn-glycero-3-phospho-(1D-myo-inositol-4,5-bisphosphate) + ATP = a 1,2-diacyl-sn-glycero-3-phospho-(1D-myo-inositol-3,4,5-trisphosphate) + ADP + H(+) [RHEA:21292]
  L-seryl-[protein] + ATP = O-phospho-L-seryl-[protein] + ADP + H(+) [RHEA:17989]
  a 1,2-diacyl-sn-glycero-3-phospho-(1D-myo-inositol) + ATP = a 1,2-diacyl-sn-glycero-3-phospho-(1D-myo-inositol-3-phosphate) + ADP + H(+) [RHEA:12709]
  1-octadecanoyl-2-(5Z,8Z,11Z,14Z)-eicosatetraenoyl-sn-glycero-3-phospho-1D-myo-inositol 4,5-bisphosphate + ATP = 1-octadecanoyl-2-(5Z,8Z,11Z,14Z-eicosatetraenoyl)-sn-glycero-3-phospho-(1D-myo-inositol 3,4,5-triphosphate) + ADP + H(+) [RHEA:43396]
  1,2-dioctanoyl-sn-glycero-3-phospho-(1D-myo-inositol-4,5-bisphosphate) + ATP = 1,2-dioctanoyl-sn-glycero-3-phospho-(1D-myo-inositol-3,4,5-trisphosphate) + ADP + H(+) [RHEA:55632]
Member: phosphatidylinositol-4,5-bisphosphate 3-kinase (EC 2.7.1.153); non-specific serine/threonine protein kinase (EC 2.7.11.1). Genes: PIK3CB (A0A8C5MA60)
  a 1,2-diacyl-sn-glycero-3-phospho-(1D-myo-inositol-4,5-bisphosphate) + ATP = a 1,2-diacyl-sn-glycero-3-phospho-(1D-myo-inositol-3,4,5-trisphosphate) + ADP + H(+) [RHEA:21292]
  L-seryl-[protein] + ATP = O-phospho-L-seryl-[protein] + ADP + H(+) [RHEA:17989]
  1-octadecanoyl-2-(5Z,8Z,11Z,14Z)-eicosatetraenoyl-sn-glycero-3-phospho-1D-myo-inositol 4,5-bisphosphate + ATP = 1-octadecanoyl-2-(5Z,8Z,11Z,14Z-eicosatetraenoyl)-sn-glycero-3-phospho-(1D-myo-inositol 3,4,5-triphosphate) + ADP + H(+) [RHEA:43396]
Member: phosphatidylinositol-4,5-bisphosphate 3-kinase (EC 2.7.1.153). Genes: PIK3CB (A0A8C5PBY6)
  a 1,2-diacyl-sn-glycero-3-phospho-(1D-myo-inositol-4,5-bisphosphate) + ATP = a 1,2-diacyl-sn-glycero-3-phospho-(1D-myo-inositol-3,4,5-trisphosphate) + ADP + H(+) [RHEA:21292]
  1-octadecanoyl-2-(5Z,8Z,11Z,14Z)-eicosatetraenoyl-sn-glycero-3-phospho-1D-myo-inositol 4,5-bisphosphate + ATP = 1-octadecanoyl-2-(5Z,8Z,11Z,14Z-eicosatetraenoyl)-sn-glycero-3-phospho-(1D-myo-inositol 3,4,5-triphosphate) + ADP + H(+) [RHEA:43396]
Member: phosphatidylinositol-4,5-bisphosphate 3-kinase (EC 2.7.1.153); phosphatidylinositol 3-kinase (EC 2.7.1.137). Genes: PIK3CD (A0A8C5PFU7)
  a 1,2-diacyl-sn-glycero-3-phospho-(1D-myo-inositol-4,5-bisphosphate) + ATP = a 1,2-diacyl-sn-glycero-3-phospho-(1D-myo-inositol-3,4,5-trisphosphate) + ADP + H(+) [RHEA:21292]
  1-octadecanoyl-2-(5Z,8Z,11Z,14Z)-eicosatetraenoyl-sn-glycero-3-phospho-1D-myo-inositol 4,5-bisphosphate + ATP = 1-octadecanoyl-2-(5Z,8Z,11Z,14Z-eicosatetraenoyl)-sn-glycero-3-phospho-(1D-myo-inositol 3,4,5-triphosphate) + ADP + H(+) [RHEA:43396]
  a 1,2-diacyl-sn-glycero-3-phospho-(1D-myo-inositol) + ATP = a 1,2-diacyl-sn-glycero-3-phospho-(1D-myo-inositol-3-phosphate) + ADP + H(+) [RHEA:12709]

Pathway: phosphatidylinositol phosphate biosynthesis (phospholipid metabolism) in Leptobrachium leishanense.
